EMBL GEMs Neisseria weaveri NCTC13585: Transport, Outer Membrane
Organism: Neisseria weaveri NCTC13585
16 reactions and 2 genes.
The model file names no subsystems; reactions are grouped by the subsystem or pathway that their identifiers have in BiGG, VMH, KEGG or MetaCyc, so a group may be only a fragment of its pathway.

1. 3OXOADPt LPAREN ex RPAREN
   3-Oxoadipate [extracellular space] <-> 3-Oxoadipate [periplasm]

2. Benzoate transport via diffusion (extracellular to periplasm)
   Benzoate [extracellular space] <-> Benzoate [periplasm]
   Genes: WP_004283908.1

3. Catechol transport via diffusion  extracellular to periplasm
   Catechol [extracellular space] <-> Catechol [periplasm]

4. Cromate transport via diffusion (extracellular to periplasm)
   Chromate [extracellular space] <-> Chromate [periplasm]
   Genes: WP_004283908.1

5. Fatty acid (dodecanoate) transport via facilitated irreversible diffusion (extracellular to periplasm)
   Dodecanoate (n-C12:0) [extracellular space] -> Dodecanoate (n-C12:0) [periplasm]
   Genes: WP_004283272.1

6. Fe-enterobactin transport via ton system (extracellular)
   Fe-enterobactin [extracellular space] + H+ [periplasm] -> H+ [cytosol] + Fe-enterobactin [periplasm]

7. Guanine transport via diffusion (extracellular to periplasm)
   Guanine [extracellular space] <-> Guanine [periplasm]
   Genes: WP_004283908.1

8. Hexadecanoate transport via facilitated irreversible diffusion (extracellular to periplasm)
   Hexadecanoate (n-C16:0) [extracellular space] -> Hexadecanoate (n-C16:0) [periplasm]
   Genes: WP_004283272.1

9. Hexadecenoate transport via facilitated irreversible diffusion (extracellular to periplasm)
   Hexadecenoate (n-C16:1) [extracellular space] -> Hexadecenoate (n-C16:1) [periplasm]
   Genes: WP_004283272.1

10. KDO(2)-lipid IV A transport via vector (periplasm to extracellular)
   KDO(2)-lipid IV(A) [periplasm] -> KDO(2)-lipid IV(A) [extracellular space]

11. Octadecanoate transport via facilitated irreversible diffusion (extracellular to periplasm)
   Octadecanoate (n-C18:0) [extracellular space] -> Octadecanoate (n-C18:0) [periplasm]
   Genes: WP_004283272.1

12. Octadecenoate (n-C18:1) transport via facilitated irreversible diffusion (extracellular to periplasm)
   Octadecenoate (n-C18:1) [extracellular space] -> Octadecenoate (n-C18:1) [periplasm]
   Genes: WP_004283272.1

13. Protoheme transport irreversible out via diffusion (periplasm to extracellular)
   Protoheme [periplasm] -> Protoheme [extracellular space]

14. Toluene  outer membrane porin transport
   Toluene [extracellular space] <-> Toluene [periplasm]
   Genes: WP_004283908.1

15. Tetradecanoate transport via facilitated irreversible diffusion (extracellular to periplasm)
   Tetradecanoate (n-C14:0) [extracellular space] -> Tetradecanoate (n-C14:0) [periplasm]
   Genes: WP_004283272.1

16. Tetradecenoate transport via facilitated irreversible diffusion (extracellular to periplasm)
   Tetradecenoate (n-C14:1) [extracellular space] -> Tetradecenoate (n-C14:1) [periplasm]
   Genes: WP_004283272.1